One subsystem of EMBL GEMs Spirosoma montaniterrae DY10, a genome-scale metabolic model of Spirosoma montaniterrae DY10: 5 reactions and 6 genes.
The model file names no subsystems; reactions are grouped by the subsystem or pathway that their identifiers have in BiGG, VMH, KEGG or MetaCyc, so a group may be only a fragment of its pathway.

reaction | equation | compartment | EC | gene rule | PMID
Acetyl-CoA synthetase | Acetate + ATP + Coenzyme A -> Acetyl-CoA + AMP + Diphosphate | cytosol | 6.2.1.1 | WP_077133837.1 or WP_083732962.1 | -
Alcohol dehydrogenase (ethanol) | Ethanol + Nicotinamide adenine dinucleotide <-> Acetaldehyde + H+ + Nicotinamide adenine dinucleotide - reduced | cytosol | 1.1.1.71 | WP_077133625.1 | -
(S)-Malate:(acceptor) oxidoreductase | Flavin adenine dinucleotide oxidized + L-Malate -> Flavin adenine dinucleotide reduced + Oxaloacetate | cytosol | 1.1.5.4 | WP_077130046.1 | -
Oxaloacetate decarboxylase | H+ + Oxaloacetate -> CO2 + Pyruvate | cytosol | 4.1.1.3 | WP_077130587.1 | -
D-Lactaldehyde NAD+ oxidoreductase (glutathione-formylating) | Reduced glutathione + D-Lactaldehyde + Nicotinamide adenine dinucleotide <-> H+ + (R)-S-Lactoylglutathione + Nicotinamide adenine dinucleotide - reduced | cytosol | - | WP_077133367.1 | -

Subsystem: Pyruvate metabolism